DUMP biosynthesis in Fonsecaea monophora

Class: Pyrimidine metabolism. Proteins placed by automatic annotation (unreviewed entries).

Sub-pathway: dUMP from dCTP (dUTP route)
Step 2 of 2: dUTP diphosphatase (EC 3.6.1.23). Genes: AYO21_04455 (A0A177FCW2)
  dUTP + H2O = dUMP + diphosphate + H(+) [RHEA:10248]
